Organism: Mus musculus
Source: Rat Genome Database disease ontology annotations
Evidence codes: ISO sequence orthology

Genes annotated directly (1):
- Idua (iduronidase, alpha-L): ISO from OMIM; ISO from ClinVar PMID:10735634

Disease: Scheie syndrome
A mucopolysaccharidosis characterized by corneal clouding, facial dysmorphism and normal lifespan.
Identifier: DOID:0060222
Synonyms: MPS1-S; MPS5; MPS V; mucopolysaccharidosis 5; mucopolysaccharidosis I S; mucopolysaccharidosis Is
Parent terms: is a mucopolysaccharidosis I; is a syndrome
